Tyrosine, Tryptophan, and Phenylalanine Metabolism in Asaia astilbis JCM 15831
Subsystem of EMBL GEMs Asaia astilbis JCM 15831, a genome-scale metabolic model of Asaia astilbis JCM 15831. It holds 19 reactions and 19 genes.
The model file names no subsystems; reactions are grouped by the subsystem or pathway that their identifiers have in BiGG, VMH, KEGG or MetaCyc, so a group may be only a fragment of its pathway.

- D-Erythrose 4-phosphate + H2O + Phosphoenolpyruvate -> 2-Dehydro-3-deoxy-D-arabino-heptonate 7-phosphate + Phosphate in the cytosol. 3-deoxy-D-arabino-heptulosonate 7-phosphate synthetase (EC 2.5.1.54), encoded by WP_025824097.1.
- 2-Dehydro-3-deoxy-D-arabino-heptonate 7-phosphate -> 3-Dehydroquinate + Phosphate in the cytosol. 3-dehydroquinate synthase (EC 4.2.3.4), no gene assigned.
- 3-Dehydroquinate -> 3-Dehydroshikimate + H2O in the cytosol. 3-dehydroquinate dehydratase, irreversible (EC 4.2.1.10), encoded by WP_023979560.1.
- 3-Dehydroshikimate + H+ + NADPH <-> NADP+ + Shikimate in the cytosol. Shikimate dehydrogenase (EC 1.1.1.282), encoded by WP_051528343.1.
- ATP + Shikimate -> ADP + H+ + Shikimate 5-phosphate in the cytosol. Shikimate kinase (EC 2.7.1.71), no gene assigned.
- Phosphoenolpyruvate + Shikimate 5-phosphate <-> 5-O-(1-Carboxyvinyl)-3-phosphoshikimate + Phosphate in the cytosol. 3-phosphoshikimate 1-carboxyvinyltransferase (EC 2.5.1.19), encoded by WP_025824011.1.
- 5-O-(1-Carboxyvinyl)-3-phosphoshikimate -> Chorismate + Phosphate in the cytosol. Chorismate synthase (EC 4.2.3.5), no gene assigned.
- Chorismate + L-Glutamine -> Anthranilate + L-Glutamate + H+ + Pyruvate in the cytosol. Anthranilate synthase (EC 4.1.3.27), encoded by WP_035773871.1 or (WP_025822733.1 and WP_025822735.1).
- Anthranilate + 5-Phospho-alpha-D-ribose 1-diphosphate -> Diphosphate + N-(5-Phospho-D-ribosyl)anthranilate in the cytosol. Anthranilate phosphoribosyltransferase (EC 2.4.2.18), encoded by WP_025822738.1.
- N-(5-Phospho-D-ribosyl)anthranilate -> 1-(2-Carboxyphenylamino)-1-deoxy-D-ribulose 5-phosphate in the cytosol. Phosphoribosylanthranilate isomerase (irreversible) (EC 5.3.1.24), encoded by WP_025824318.1.
- 1-(2-Carboxyphenylamino)-1-deoxy-D-ribulose 5-phosphate + H+ -> C'-(3-Indolyl)-glycerol 3-phosphate + CO2 + H2O in the cytosol. Indole-3-glycerol-phosphate synthase (EC 4.1.1.48), encoded by WP_025822740.1.
- C'-(3-Indolyl)-glycerol 3-phosphate -> Glyceraldehyde 3-phosphate + Indole in the cytosol. Tryptophan synthase (indoleglycerol phosphate) (EC 4.2.1.20), encoded by WP_025823035.1.
- H2O + L-Tryptophan <-> Indole + Ammonium + Pyruvate in the cytosol. Tryptophanase (L-tryptophan) (EC 4.1.99.1), no gene assigned.
- 2-Oxoglutarate + L-Phenylalanine <-> L-Glutamate + Phenylpyruvate in the cytosol. Phenylalanine transaminase (EC 2.6.1.9), encoded by WP_025822245.1 or WP_025823757.1 or WP_025823871.1 or WP_084490532.1 or WP_084490716.1.
- 2-Oxoglutarate + L-Tyrosine <-> 3-(4-Hydroxyphenyl)pyruvate + L-Glutamate in the cytosol. Tyrosine transaminase (EC 2.6.1.1, 2.6.1.5, 2.6.1.57), encoded by WP_025822245.1 or WP_025823871.1 or WP_084490532.1 or WP_084490716.1.
- Chorismate -> Prephenate in the cytosol. Chorismate mutase (EC 5.4.99.5), encoded by WP_025823489.1.
- NAD+ + Prephenate -> 3-(4-Hydroxyphenyl)pyruvate + CO2 + NADH in the cytosol. Prephenate dehydrogenase (EC 1.3.1.12), encoded by WP_025823489.1 or WP_025824011.1 or WP_025824729.1.
- H+ + Prephenate -> CO2 + H2O + Phenylpyruvate in the cytosol. Prephenate dehydratase (EC 4.2.1.91), encoded by WP_025822582.1.
- H+ + Indolepyruvate <-> CO2 + Indole 3 acetaldehyde in the cytosol. Indole 3 pyruvate decarboxylase (EC 4.1.1.74), no gene assigned.